Organism: Brachypodium distachyon
Source: MapMan bin assignment (PLAZA 5.0)

Genes assigned to this bin (1):
- LOC100832429 (pyrroline-5-carboxylate reductase)

MapMan bin: Amino acid metabolism > biosynthesis > glutamate family > glutamate-derived amino acids > proline > main pathway > pyrroline-5-carboxylate reductase
Identifier: 4.1.1.1.4.1.2
Parent bin: Amino acid metabolism > biosynthesis > glutamate family > glutamate-derived amino acids > proline > main pathway
